Organism: Acetobacter orleanensis. Proteins placed by automatic annotation (unreviewed entries).

Sub-pathway: xanthine from guanine
Step 1 of 1: guanine deaminase (EC 3.5.4.3). Genes: guaD (AOR01nite_24360, A0A4Y3TR69)
  guanine + H2O + H(+) = xanthine + NH4(+) [RHEA:14665]

Pathway: guanine degradation (purine metabolism) in Acetobacter orleanensis.
